Organism: Roseovarius bejariae. Proteins placed by automatic annotation (unreviewed entries).

Member: acyl phosphate:glycerol-3-phosphate acyltransferase (EC 2.3.1.275). Genes: plsY (FDP25_07820, A0A844CL11)
  an acyl phosphate + sn-glycerol 3-phosphate = a 1-acyl-sn-glycero-3-phosphate + phosphate [RHEA:34075]
Member: phosphate acyltransferase (EC 2.3.1.274). Genes: plsX (FDP25_00820, A0A844CH60)
  a fatty acyl-[ACP] + phosphate = an acyl phosphate + holo-[ACP] [RHEA:42292]

Pathway: phospholipid metabolism (lipid metabolism) in Roseovarius bejariae.
